Alanine and Aspartate Metabolism in Asticcacaulis taihuensis CGMCC 1 3431
Subsystem of EMBL GEMs Asticcacaulis taihuensis CGMCC 1 3431, a genome-scale metabolic model of Asticcacaulis taihuensis CGMCC 1 3431. It holds 6 reactions and 10 genes.
The model file names no subsystems; reactions are grouped by the subsystem or pathway that their identifiers have in BiGG, VMH, KEGG or MetaCyc, so a group may be only a fragment of its pathway.

1. Alanine racemase, EC 5.1.1.1
   L-Alanine <-> D-Alanine  (cytosol)
   Genes: WP_090644600.1

2. D-Amino acid dehydrogenase, EC 1.4.99.1
   D-Alanine + Flavin adenine dinucleotide oxidized + H2O -> Flavin adenine dinucleotide reduced + Ammonium + Pyruvate  (cytosol)
   Genes: WP_090644603.1

3. L-alanine transaminase, EC 2.6.1.2
   2-Oxoglutarate + L-Alanine <-> L-Glutamate + Pyruvate  (cytosol)
   Genes: WP_090646930.1

4. Aspartate transaminase, EC 2.6.1.1
   2-Oxoglutarate + L-Aspartate <-> L-Glutamate + Oxaloacetate  (cytosol)
   Genes: WP_090644804.1 or WP_090645024.1 or WP_090646849.1 or WP_090647707.1

5. L-asparaginase, EC 3.5.1.38
   L-Asparagine + H2O -> L-Aspartate + Ammonium  (cytosol)
   Genes: WP_090645016.1 or WP_090647704.1

6. L-aspartate oxidase, EC 1.4.3.2
   L-Aspartate + H2O + O2 -> Hydrogen peroxide + Ammonium + Oxaloacetate  (cytosol)
   Genes: WP_090644823.1

Genes: WP_090644600.1, WP_090646930.1, WP_090645016.1, WP_090647704.1, WP_090644823.1, WP_090644804.1, WP_090645024.1, WP_090646849.1, WP_090647707.1, WP_090644603.1